Organism: Chryseobacterium taeanense. Proteins placed by automatic annotation (unreviewed entries).

Sub-pathway: UDP from UMP (UMPK route)
Step 1 of 1: UMP kinase (EC 2.7.4.22). Genes: pyrH (SAMN05421846_102441, A0A1G8G6I6)
  UMP + ATP = UDP + ADP [RHEA:24400]

Sub-pathway: CTP from UDP
Step 2 of 2: CTP synthase (glutamine hydrolyzing) (EC 6.3.4.2). Genes: pyrG (SAMN05421846_101226, A0A1G8DLQ1)
  UTP + L-glutamine + ATP + H2O = CTP + L-glutamate + ADP + phosphate + 2 H(+) [RHEA:26426]
  UTP + NH4(+) + ATP = CTP + ADP + phosphate + 2 H(+) [RHEA:16597]
  L-glutamine + H2O = L-glutamate + NH4(+) [RHEA:15889]

Pathway: CTP biosynthesis via de novo pathway (pyrimidine metabolism) in Chryseobacterium taeanense.
